MapMan bin: Protein biosynthesis > translation initiation > eIF2A-eIF5B initiator tRNA carrier complex > Met-tRNA positioning component eIF5B
Species: Daucus carota
Database: MapMan bin assignment (PLAZA 5.0)
Identifier: 17.4.3.2
Parent bin: Protein biosynthesis > translation initiation > eIF2A-eIF5B initiator tRNA carrier complex

Genes assigned to this bin (2):
- DCAR_013502
- DCAR_014429
